Organism: Aspergillus novoparasiticus. Proteins placed by automatic annotation (unreviewed entries).

Sub-pathway: 4-aminobenzoate from chorismate
Step 1 of 2: aminodeoxychorismate synthase (EC 2.6.1.85). Genes: BDV33DRAFT_180115 (A0A5N6EDY5)
  chorismate + L-glutamine = 4-amino-4-deoxychorismate + L-glutamate [RHEA:11672]

Sub-pathway: 7,8-dihydrofolate from 2-amino-4-hydroxy-6-hydroxymethyl-7,8-dihydropteridine diphosphate and 4-aminobenzoate
Step 1 of 2: dihydropteroate synthase (EC 2.5.1.15); 2-amino-4-hydroxy-6-hydroxymethyldihydropteridine diphosphokinase (EC 2.7.6.3); dihydroneopterin aldolase (EC 4.1.2.25). Genes: BDV33DRAFT_189891 (A0A5N6EYY5)
  (7,8-dihydropterin-6-yl)methyl diphosphate + 4-aminobenzoate = 7,8-dihydropteroate + diphosphate [RHEA:19949]
  6-hydroxymethyl-7,8-dihydropterin + ATP = (7,8-dihydropterin-6-yl)methyl diphosphate + AMP + H(+) [RHEA:11412]
  7,8-dihydroneopterin = 6-hydroxymethyl-7,8-dihydropterin + glycolaldehyde [RHEA:10540]

Not placed at a step:
Other members. Genes: BDV33DRAFT_101907 (A0A5N6ERK2)

Pathway: tetrahydrofolate biosynthesis (cofactor biosynthesis) in Aspergillus novoparasiticus.
